EMBL GEMs Corynebacterium sphenisci DSM 44792: Glutamate metabolism
Organism: Corynebacterium sphenisci DSM 44792
4 reactions and 4 genes.
The model file names no subsystems; reactions are grouped by the subsystem or pathway that their identifiers have in BiGG, VMH, KEGG or MetaCyc, so a group may be only a fragment of its pathway.

- ATP + L-Glutamate + Ammonium -> ADP + L-Glutamine + H+ + Phosphate in the cytosol. Glutamine synthetase (EC 6.3.1.2), no gene assigned.
- L-Glutamine + H2O -> L-Glutamate + Ammonium in the cytosol. Glutaminase (EC 6.3.5.5), encoded by WP_084210312.1.
- L-Glutamate + H2O + NADP+ <-> 2-Oxoglutarate + H+ + NADPH + Ammonium in the cytosol. Glutamate dehydrogenase (NADP) (EC 1.4.1.4), encoded by WP_075692136.1.
- 2-Oxoglutarate + L-Glutamine + H+ + NADPH -> 2 L-Glutamate + NADP+ in the cytosol. Glutamate synthase (NADPH) (EC 1.4.1.13), encoded by WP_075690987.1 and WP_075690988.1.